EMBL GEMs Imhoffiella purpurea AK35: Histidine metabolism
Organism: Imhoffiella purpurea AK35
11 reactions and 11 genes.
The model file names no subsystems; reactions are grouped by the subsystem or pathway that their identifiers have in BiGG, VMH, KEGG or MetaCyc, so a group may be only a fragment of its pathway.

1. Allantoate amidinohydrolase  reversible (ALLTAHr), EC 3.5.3.4
   Allantoate + H2O ⇌ (-)-Ureidoglycolate + Urea  (cytosol)

2. Histidinol-phosphatase (HISTP), EC 3.1.3.15
   H2O + L-Histidinol phosphate → L-Histidinol + Phosphate  (cytosol)
   Genes: WP_043751114.1 or WP_081763253.1

3. Histidinol dehydrogenase (HISTD), EC 1.1.1.23
   H2O + L-Histidinol + 2 NAD+ → 3 H+ + L-Histidine + 2 NADH  (cytosol)
   Genes: WP_081763325.1

4. N-Formyl-L-glutamate amidohydrolase (NFORGLUAH), EC 3.5.1.68
   H2O + N-Formyl-L-glutamate → Formate + L-Glutamate + 2 H+  (cytosol)
   Genes: WP_052348103.1

5. Phosphoribosylpyrophosphate synthetase (PRPPS), EC 2.7.6.1
   ATP + Alpha-D-Ribose 5-phosphate ⇌ AMP + H+ + 5-Phospho-alpha-D-ribose 1-diphosphate  (cytosol)
   Genes: WP_043751467.1

6. ATP phosphoribosyltransferase (ATPPRT), EC 2.4.2.17
   ATP + 5-Phospho-alpha-D-ribose 1-diphosphate → Diphosphate + 1-(5-Phosphoribosyl)-ATP  (cytosol)
   Genes: WP_043749993.1

7. Phosphoribosyl-ATP pyrophosphatase (PRATPP), EC 3.6.1.31
   H2O + 1-(5-Phosphoribosyl)-ATP → H+ + Diphosphate + 1-(5-Phosphoribosyl)-AMP  (cytosol)
   Genes: WP_043747752.1

8. Phosphoribosyl-AMP cyclohydrolase (PRAMPC), EC 3.5.4.19
   H2O + 1-(5-Phosphoribosyl)-AMP → 1-(5-Phosphoribosyl)-5-[(5-phosphoribosylamino)methylideneamino]imidazole-4-carboxamide  (cytosol)
   Genes: WP_043747750.1

9. 1-(5-phosphoribosyl)-5-[(5-phosphoribosylamino)methylideneamino)imidazole-4-carboxamide isomerase (PRMICI), EC 5.3.1.16
   1-(5-Phosphoribosyl)-5-[(5-phosphoribosylamino)methylideneamino]imidazole-4-carboxamide ⇌ 5-[(5-phospho-1-deoxyribulos-1-ylamino)methylideneamino]-1-(5-phosphoribosyl)imidazole-4-carboxamide  (cytosol)
   Genes: WP_043747748.1

10. Imidazole-glycerol-3-phosphate synthase (IG3PS), EC 4.1.3.-
   L-Glutamine + 5-[(5-phospho-1-deoxyribulos-1-ylamino)methylideneamino]-1-(5-phosphoribosyl)imidazole-4-carboxamide → 5-Amino-1-(5-Phospho-D-ribosyl)imidazole-4-carboxamide + D-erythro-1-(Imidazol-4-yl)glycerol 3-phosphate + L-Glutamate + H+  (cytosol)
   Genes: WP_043749393.1

11. Imidazoleglycerol-phosphate dehydratase (IGPDH), EC 4.2.1.19
   D-erythro-1-(Imidazol-4-yl)glycerol 3-phosphate → H2O + 3-(Imidazol-4-yl)-2-oxopropyl phosphate  (cytosol)
   Genes: WP_043747745.1